Clusters of the STRING functional association network
Organism: Kitasatospora griseola
Each line gives the genes, then the name.

KIQ67287.1 (Asparagine synthase); KIQ64667.1 (L-asparagine oxygenase); KIQ64833.1 (Asparagine synthase); KIQ64834.1 (Hypothetical protein); KIQ65383.1 (Asparagine synthase); KIQ63227.1 (Asparaginase) -> Asparagine synthase, glutamine-hydrolyzing, and TauD/TfdA-like domain
KIQ66155.1 (Nicotinate phosphoribosyltransferase); KIQ66161.1 (DeoR faimly transcriptional regulator); KIQ66162.1 (NUDIX hydrolase); KIQ66163.1 (GDP-mannose pyrophosphatase); KIQ66214.1 (Hypothetical protein); KIQ66399.1 (Hydrophobic protein); KIQ66414.1 (Hypothetical protein); KIQ66643.1 (NUDIX hydrolase); KIQ66679.1 (Hypothetical protein); KIQ66680.1 (NUDIX hydrolase); KIQ66690.1 (NUDIX hydrolase); KIQ67371.1 (NUDIX hydrolase); KIQ67097.1 (Hypothetical protein); KIQ64584.1 (Cytochrome C oxidase subunit II); ppnK (Inorganic polyphosphate kinase); pyrG (CTP synthetase); KIQ64587.1 (ADP-ribose pyrophosphatase); nadK (Inorganic polyphosphate kinase); KIQ64908.1 (DNA mismatch repair protein MutT); KIQ65033.1 (NUDIX hydrolase); KIQ65523.1 (Hypothetical protein); nadA (Quinolinate synthetase); nadE (NAD+ synthetase); nadD (Nicotinate-nucleotide adenylyltransferase); KIQ63950.1 (NUDIX hydrolase); KIQ62244.1 (Nicotinate phosphoribosyltransferase); KIQ62245.1 (Amidase); nnrD (Carbohydrate kinase); KIQ62540.1 (NAD-dependent deacetylase); KIQ62647.1 (Aspartate oxidase); KIQ62648.1 (Nicotinate-nucleotide pyrophosphorylase); KIQ62739.1 (Hypothetical protein); KIQ62740.1 (Hypothetical protein); KIQ62798.1 (NUDIX hydrolase); cobB-2 (NAD-dependent deacetylase); KIQ62931.1 (Hypothetical protein); KIQ62932.1 (Hypothetical protein); KIQ62933.1 (NUDIX hydrolase); KIQ62992.1 (Acyltransferase); KIQ62993.1 (Hypothetical protein); KIQ63138.1 (RNA helicase); KIQ64131.1 (Hydrolase); KIQ63339.1 (Hypothetical protein); KIQ63510.1 (Pyridoxamine 5'-phosphate oxidase); KIQ63511.1 (Ubiquinone biosynthesis methyltransferase UbiE); KIQ63512.1 (Hypothetical protein); KIQ63513.1 (Hypothetical protein); KIQ63514.1 (DNA mismatch repair protein MutT); KIQ64204.1 (NUDIX hydrolase) -> Mixed, incl. NUDIX domain, and Pyridine nucleotide biosynthetic process
KIQ66155.1 (Nicotinate phosphoribosyltransferase); KIQ66161.1 (DeoR faimly transcriptional regulator); KIQ66162.1 (NUDIX hydrolase); KIQ66163.1 (GDP-mannose pyrophosphatase); KIQ66214.1 (Hypothetical protein); KIQ66414.1 (Hypothetical protein); KIQ66643.1 (NUDIX hydrolase); KIQ66679.1 (Hypothetical protein); KIQ66680.1 (NUDIX hydrolase); KIQ66690.1 (NUDIX hydrolase); KIQ67371.1 (NUDIX hydrolase); KIQ67097.1 (Hypothetical protein); KIQ64584.1 (Cytochrome C oxidase subunit II); ppnK (Inorganic polyphosphate kinase); pyrG (CTP synthetase); KIQ64587.1 (ADP-ribose pyrophosphatase); nadK (Inorganic polyphosphate kinase); KIQ64908.1 (DNA mismatch repair protein MutT); KIQ65033.1 (NUDIX hydrolase); KIQ65523.1 (Hypothetical protein); nadA (Quinolinate synthetase); nadE (NAD+ synthetase); nadD (Nicotinate-nucleotide adenylyltransferase); KIQ63950.1 (NUDIX hydrolase); KIQ62244.1 (Nicotinate phosphoribosyltransferase); KIQ62245.1 (Amidase); nnrD (Carbohydrate kinase); KIQ62540.1 (NAD-dependent deacetylase); KIQ62647.1 (Aspartate oxidase); KIQ62648.1 (Nicotinate-nucleotide pyrophosphorylase); KIQ62739.1 (Hypothetical protein); KIQ62740.1 (Hypothetical protein); KIQ62798.1 (NUDIX hydrolase); cobB-2 (NAD-dependent deacetylase); KIQ62931.1 (Hypothetical protein); KIQ62932.1 (Hypothetical protein); KIQ62933.1 (NUDIX hydrolase); KIQ62992.1 (Acyltransferase); KIQ62993.1 (Hypothetical protein); KIQ63138.1 (RNA helicase); KIQ64131.1 (Hydrolase); KIQ63339.1 (Hypothetical protein); KIQ64204.1 (NUDIX hydrolase) -> Mixed, incl. NUDIX domain, and Pyridine nucleotide biosynthetic process
KIQ66155.1 (Nicotinate phosphoribosyltransferase); KIQ66161.1 (DeoR faimly transcriptional regulator); KIQ66162.1 (NUDIX hydrolase); KIQ66163.1 (GDP-mannose pyrophosphatase); KIQ66214.1 (Hypothetical protein); KIQ66414.1 (Hypothetical protein); KIQ66643.1 (NUDIX hydrolase); KIQ66679.1 (Hypothetical protein); KIQ66680.1 (NUDIX hydrolase); KIQ66690.1 (NUDIX hydrolase); KIQ64584.1 (Cytochrome C oxidase subunit II); ppnK (Inorganic polyphosphate kinase); pyrG (CTP synthetase); KIQ64587.1 (ADP-ribose pyrophosphatase); nadK (Inorganic polyphosphate kinase); KIQ64908.1 (DNA mismatch repair protein MutT); KIQ65033.1 (NUDIX hydrolase); KIQ65523.1 (Hypothetical protein); nadA (Quinolinate synthetase); nadE (NAD+ synthetase); nadD (Nicotinate-nucleotide adenylyltransferase); KIQ63950.1 (NUDIX hydrolase); KIQ62244.1 (Nicotinate phosphoribosyltransferase); KIQ62245.1 (Amidase); nnrD (Carbohydrate kinase); KIQ62540.1 (NAD-dependent deacetylase); KIQ62647.1 (Aspartate oxidase); KIQ62648.1 (Nicotinate-nucleotide pyrophosphorylase); KIQ62798.1 (NUDIX hydrolase); cobB-2 (NAD-dependent deacetylase); KIQ62992.1 (Acyltransferase); KIQ62993.1 (Hypothetical protein); KIQ63138.1 (RNA helicase); KIQ64131.1 (Hydrolase); KIQ63339.1 (Hypothetical protein); KIQ64204.1 (NUDIX hydrolase) -> Pyridine nucleotide metabolic process, and NUDIX domain
KIQ66155.1 (Nicotinate phosphoribosyltransferase); KIQ66414.1 (Hypothetical protein); KIQ66643.1 (NUDIX hydrolase); KIQ66679.1 (Hypothetical protein); KIQ66680.1 (NUDIX hydrolase); KIQ64584.1 (Cytochrome C oxidase subunit II); ppnK (Inorganic polyphosphate kinase); nadK (Inorganic polyphosphate kinase); nadA (Quinolinate synthetase); nadE (NAD+ synthetase); nadD (Nicotinate-nucleotide adenylyltransferase); KIQ62244.1 (Nicotinate phosphoribosyltransferase); KIQ62245.1 (Amidase); KIQ62540.1 (NAD-dependent deacetylase); KIQ62647.1 (Aspartate oxidase); KIQ62648.1 (Nicotinate-nucleotide pyrophosphorylase); cobB-2 (NAD-dependent deacetylase); KIQ62992.1 (Acyltransferase); KIQ62993.1 (Hypothetical protein); KIQ64204.1 (NUDIX hydrolase) -> Pyridine nucleotide biosynthetic process, and Sir2 family
KIQ66155.1 (Nicotinate phosphoribosyltransferase); KIQ66414.1 (Hypothetical protein); KIQ64584.1 (Cytochrome C oxidase subunit II); ppnK (Inorganic polyphosphate kinase); nadK (Inorganic polyphosphate kinase); nadA (Quinolinate synthetase); nadE (NAD+ synthetase); nadD (Nicotinate-nucleotide adenylyltransferase); KIQ62244.1 (Nicotinate phosphoribosyltransferase); KIQ62245.1 (Amidase); KIQ62540.1 (NAD-dependent deacetylase); KIQ62647.1 (Aspartate oxidase); KIQ62648.1 (Nicotinate-nucleotide pyrophosphorylase); cobB-2 (NAD-dependent deacetylase); KIQ64204.1 (NUDIX hydrolase) -> Pyridine nucleotide biosynthetic process, and Sir2 family
KIQ66414.1 (Hypothetical protein); nadK (Inorganic polyphosphate kinase); nadE (NAD+ synthetase); nadD (Nicotinate-nucleotide adenylyltransferase); KIQ62540.1 (NAD-dependent deacetylase) -> Nicotinamide nucleotide biosynthetic process, and Sir2 family
KIQ66155.1 (Nicotinate phosphoribosyltransferase); nadA (Quinolinate synthetase); KIQ62244.1 (Nicotinate phosphoribosyltransferase); KIQ62245.1 (Amidase); KIQ62647.1 (Aspartate oxidase); KIQ62648.1 (Nicotinate-nucleotide pyrophosphorylase) -> NAD biosynthetic process
KIQ66690.1 (NUDIX hydrolase); pyrG (CTP synthetase); KIQ64587.1 (ADP-ribose pyrophosphatase); KIQ64908.1 (DNA mismatch repair protein MutT); KIQ65033.1 (NUDIX hydrolase); KIQ65523.1 (Hypothetical protein); KIQ63950.1 (NUDIX hydrolase); nnrD (Carbohydrate kinase); KIQ62798.1 (NUDIX hydrolase); KIQ63138.1 (RNA helicase); KIQ64131.1 (Hydrolase); KIQ63339.1 (Hypothetical protein) -> NUDIX domain, and De novo CTP biosynthetic process
pyrG (CTP synthetase); KIQ64587.1 (ADP-ribose pyrophosphatase); KIQ65033.1 (NUDIX hydrolase); nnrD (Carbohydrate kinase); KIQ63138.1 (RNA helicase); KIQ64131.1 (Hydrolase) -> Mixed, incl. De novo CTP biosynthetic process, and RNA helicase, DEAD-box type, Q motif
KIQ63510.1 (Pyridoxamine 5'-phosphate oxidase); KIQ63511.1 (Ubiquinone biosynthesis methyltransferase UbiE); KIQ63512.1 (Hypothetical protein); KIQ63513.1 (Hypothetical protein); KIQ63514.1 (DNA mismatch repair protein MutT) -> Mixed, incl. Triphosphatase activity, and Methyltransferase domain
KIQ66141.1 (Hypothetical protein); KIQ66142.1 (Hypothetical protein); KIQ66143.1 (Hypothetical protein); KIQ66144.1 (Hypothetical protein); KIQ66196.1 (Hypothetical protein); KIQ67327.1 (Hypothetical protein); KIQ64589.1 (Chromosome partitioning protein); KIQ64590.1 (Hypothetical protein); KIQ64591.1 (Segregation and condensation protein A); KIQ65908.1 (Hypothetical protein); KIQ64592.1 (Pseudouridine synthase); cmk (Cytidylate kinase); der (GTP-binding protein EngA); KIQ62002.1 (Excisionase); KIQ62003.1 (Integrase); KIQ63916.1 (Membrane protein); KIQ63712.1 (Hypothetical protein) -> Mixed, incl. Chromosome segregation, and Nucleobase-containing small molecule interconversion
KIQ66196.1 (Hypothetical protein); KIQ67327.1 (Hypothetical protein); KIQ64589.1 (Chromosome partitioning protein); KIQ64590.1 (Hypothetical protein); KIQ64591.1 (Segregation and condensation protein A); KIQ65908.1 (Hypothetical protein); KIQ64592.1 (Pseudouridine synthase); cmk (Cytidylate kinase); der (GTP-binding protein EngA); KIQ63712.1 (Hypothetical protein) -> Mixed, incl. Chromosome partition, and Transglycosylase SLT domain
KIQ64591.1 (Segregation and condensation protein A); KIQ65908.1 (Hypothetical protein); KIQ64592.1 (Pseudouridine synthase); cmk (Cytidylate kinase); der (GTP-binding protein EngA) -> Chromosome partition, and Nucleobase-containing small molecule interconversion
KIQ67282.1 (Ligase); KIQ67283.1 (Glutamine amidotransferase); KIQ67321.1 (Penicillin-binding protein); KIQ66805.1 (Cell division protein FtsW); KIQ67141.1 (Glutamate racemase); KIQ64318.1 (Cell division protein FtsK); KIQ64319.1 (Membrane protein); rimO (Ribosomal protein S12 methylthiotransferase); KIQ64321.1 (Glycerol-3-phosphate 3-phosphatidyltransferase); KIQ64322.1 (Competence protein); KIQ64323.1 (XRE family transcriptional regulator); KIQ64324.1 (Hypothetical protein); murC (UDP-N-acetylmuramate--alanine ligase); murG (UDP-diphospho-muramoylpentapeptide beta-N-acetylglucosaminyltransferas); KIQ61774.1 (Cell division protein DivIVA); KIQ63878.1 (Membrane protein); sepF (Cell division protein SepF); KIQ63879.1 (Alanine racemase); KIQ61776.1 (Laccase); ftsZ (Cell division protein FtsZ); ftsQ (Hypothetical protein); murG-2 (UDP-diphospho-muramoylpentapeptide beta-N-acetylglucosaminyltransferas); KIQ61780.1 (Cell division protein FtsW); murD (UDP-N-acetylmuramoyl-L-alanyl-D-glutamate synthetase); mraY (phospho-N-acetylmuramoyl-pentapeptide- transferase); murF (UDP-N-acetylmuramoyl-tripeptide--D-alanyl-D- alanine ligase); murE (UDP-N-acetylmuramoylalanyl-D-glutamate--2, 6-diaminopimelate ligase); KIQ63880.1 (Cell division protein); KIQ61785.1 (Cell division protein FtsL); KIQ62104.1 (Radical SAM protein); vapC (Hypothetical protein); KIQ62106.1 (Hypothetical protein); KIQ62107.1 (Fe-S oxidoreductase); KIQ62108.1 (Rod shape-determining protein RodA); KIQ62109.1 (Penicillin-binding protein); KIQ62110.1 (Rod shape-determining protein MreD); KIQ62111.1 (Rod shape-determining protein MreC); KIQ63941.1 (Rod shape-determining protein MreB); KIQ62112.1 (Hypothetical protein); KIQ62122.1 (Peptidase); KIQ62197.1 (Hypothetical protein); murA (UDP-N-acetylglucosamine 1-carboxyvinyltransferase); KIQ62279.1 (Hypothetical protein); KIQ62280.1 (Cell division protein FtsX); ftsE (ABC transporter); KIQ62282.1 (Membrane protein); murB (UDP-N-acetylenolpyruvoylglucosamine reductase); KIQ62897.1 (Hypothetical protein); KIQ64090.1 (Hypothetical protein); KIQ63037.1 (Penicillin-binding protein); KIQ64124.1 (Hypothetical protein); KIQ63371.1 (Cell division protein FtsW); KIQ64169.1 (Penicillin-binding protein); KIQ63374.1 (Hypothetical protein); KIQ63420.1 (Hypothetical protein); KIQ63657.1 (Transferase); ddl (D-alanine--D-alanine ligase) -> Mixed, incl. Regulation of cell shape, and Penicillin binding
KIQ67282.1 (Ligase); KIQ67283.1 (Glutamine amidotransferase); KIQ67321.1 (Penicillin-binding protein); KIQ66805.1 (Cell division protein FtsW); KIQ67141.1 (Glutamate racemase); murC (UDP-N-acetylmuramate--alanine ligase); murG (UDP-diphospho-muramoylpentapeptide beta-N-acetylglucosaminyltransferas); KIQ61774.1 (Cell division protein DivIVA); KIQ63878.1 (Membrane protein); sepF (Cell division protein SepF); KIQ63879.1 (Alanine racemase); KIQ61776.1 (Laccase); ftsZ (Cell division protein FtsZ); ftsQ (Hypothetical protein); murG-2 (UDP-diphospho-muramoylpentapeptide beta-N-acetylglucosaminyltransferas); KIQ61780.1 (Cell division protein FtsW); murD (UDP-N-acetylmuramoyl-L-alanyl-D-glutamate synthetase); mraY (phospho-N-acetylmuramoyl-pentapeptide- transferase); murF (UDP-N-acetylmuramoyl-tripeptide--D-alanyl-D- alanine ligase); murE (UDP-N-acetylmuramoylalanyl-D-glutamate--2, 6-diaminopimelate ligase); KIQ63880.1 (Cell division protein); KIQ61785.1 (Cell division protein FtsL); KIQ62104.1 (Radical SAM protein); vapC (Hypothetical protein); KIQ62106.1 (Hypothetical protein); KIQ62107.1 (Fe-S oxidoreductase); KIQ62108.1 (Rod shape-determining protein RodA); KIQ62109.1 (Penicillin-binding protein); KIQ62110.1 (Rod shape-determining protein MreD); KIQ62111.1 (Rod shape-determining protein MreC); KIQ63941.1 (Rod shape-determining protein MreB); KIQ62112.1 (Hypothetical protein); KIQ62122.1 (Peptidase); KIQ62197.1 (Hypothetical protein); murA (UDP-N-acetylglucosamine 1-carboxyvinyltransferase); KIQ62279.1 (Hypothetical protein); KIQ62280.1 (Cell division protein FtsX); ftsE (ABC transporter); KIQ62282.1 (Membrane protein); murB (UDP-N-acetylenolpyruvoylglucosamine reductase); KIQ64090.1 (Hypothetical protein); KIQ63037.1 (Penicillin-binding protein); KIQ64124.1 (Hypothetical protein); KIQ63371.1 (Cell division protein FtsW); KIQ64169.1 (Penicillin-binding protein); KIQ63374.1 (Hypothetical protein); KIQ63420.1 (Hypothetical protein); KIQ63657.1 (Transferase); ddl (D-alanine--D-alanine ligase) -> Mixed, incl. Regulation of cell shape, and Penicillin binding
KIQ67282.1 (Ligase); KIQ67283.1 (Glutamine amidotransferase); KIQ67321.1 (Penicillin-binding protein); KIQ66805.1 (Cell division protein FtsW); KIQ67141.1 (Glutamate racemase); murC (UDP-N-acetylmuramate--alanine ligase); murG (UDP-diphospho-muramoylpentapeptide beta-N-acetylglucosaminyltransferas); KIQ61774.1 (Cell division protein DivIVA); KIQ63878.1 (Membrane protein); sepF (Cell division protein SepF); KIQ63879.1 (Alanine racemase); KIQ61776.1 (Laccase); ftsZ (Cell division protein FtsZ); ftsQ (Hypothetical protein); murG-2 (UDP-diphospho-muramoylpentapeptide beta-N-acetylglucosaminyltransferas); KIQ61780.1 (Cell division protein FtsW); murD (UDP-N-acetylmuramoyl-L-alanyl-D-glutamate synthetase); mraY (phospho-N-acetylmuramoyl-pentapeptide- transferase); murF (UDP-N-acetylmuramoyl-tripeptide--D-alanyl-D- alanine ligase); murE (UDP-N-acetylmuramoylalanyl-D-glutamate--2, 6-diaminopimelate ligase); KIQ63880.1 (Cell division protein); KIQ61785.1 (Cell division protein FtsL); KIQ62104.1 (Radical SAM protein); vapC (Hypothetical protein); KIQ62106.1 (Hypothetical protein); KIQ62107.1 (Fe-S oxidoreductase); KIQ62108.1 (Rod shape-determining protein RodA); KIQ62109.1 (Penicillin-binding protein); KIQ62110.1 (Rod shape-determining protein MreD); KIQ62111.1 (Rod shape-determining protein MreC); KIQ63941.1 (Rod shape-determining protein MreB); KIQ62112.1 (Hypothetical protein); KIQ62197.1 (Hypothetical protein); murA (UDP-N-acetylglucosamine 1-carboxyvinyltransferase); murB (UDP-N-acetylenolpyruvoylglucosamine reductase); KIQ64090.1 (Hypothetical protein); KIQ63037.1 (Penicillin-binding protein); KIQ63371.1 (Cell division protein FtsW); KIQ64169.1 (Penicillin-binding protein); KIQ63374.1 (Hypothetical protein); KIQ63420.1 (Hypothetical protein); KIQ63657.1 (Transferase); ddl (D-alanine--D-alanine ligase) -> Regulation of cell shape, and Penicillin binding
KIQ67282.1 (Ligase); KIQ67283.1 (Glutamine amidotransferase); KIQ67321.1 (Penicillin-binding protein); KIQ66805.1 (Cell division protein FtsW); KIQ67141.1 (Glutamate racemase); murC (UDP-N-acetylmuramate--alanine ligase); murG (UDP-diphospho-muramoylpentapeptide beta-N-acetylglucosaminyltransferas); KIQ61774.1 (Cell division protein DivIVA); KIQ63878.1 (Membrane protein); sepF (Cell division protein SepF); KIQ63879.1 (Alanine racemase); KIQ61776.1 (Laccase); ftsZ (Cell division protein FtsZ); ftsQ (Hypothetical protein); murG-2 (UDP-diphospho-muramoylpentapeptide beta-N-acetylglucosaminyltransferas); KIQ61780.1 (Cell division protein FtsW); murD (UDP-N-acetylmuramoyl-L-alanyl-D-glutamate synthetase); mraY (phospho-N-acetylmuramoyl-pentapeptide- transferase); murF (UDP-N-acetylmuramoyl-tripeptide--D-alanyl-D- alanine ligase); murE (UDP-N-acetylmuramoylalanyl-D-glutamate--2, 6-diaminopimelate ligase); KIQ63880.1 (Cell division protein); KIQ61785.1 (Cell division protein FtsL); KIQ62197.1 (Hypothetical protein); murA (UDP-N-acetylglucosamine 1-carboxyvinyltransferase); murB (UDP-N-acetylenolpyruvoylglucosamine reductase); KIQ64090.1 (Hypothetical protein); KIQ63037.1 (Penicillin-binding protein); KIQ63371.1 (Cell division protein FtsW); KIQ64169.1 (Penicillin-binding protein); KIQ63374.1 (Hypothetical protein); KIQ63420.1 (Hypothetical protein); KIQ63657.1 (Transferase); ddl (D-alanine--D-alanine ligase) -> Cell cycle, and Penicillin binding
KIQ67282.1 (Ligase); KIQ67283.1 (Glutamine amidotransferase); KIQ67321.1 (Penicillin-binding protein); KIQ66805.1 (Cell division protein FtsW); KIQ67141.1 (Glutamate racemase); murC (UDP-N-acetylmuramate--alanine ligase); murG (UDP-diphospho-muramoylpentapeptide beta-N-acetylglucosaminyltransferas); KIQ61774.1 (Cell division protein DivIVA); murG-2 (UDP-diphospho-muramoylpentapeptide beta-N-acetylglucosaminyltransferas); KIQ61780.1 (Cell division protein FtsW); murD (UDP-N-acetylmuramoyl-L-alanyl-D-glutamate synthetase); mraY (phospho-N-acetylmuramoyl-pentapeptide- transferase); murF (UDP-N-acetylmuramoyl-tripeptide--D-alanyl-D- alanine ligase); murE (UDP-N-acetylmuramoylalanyl-D-glutamate--2, 6-diaminopimelate ligase); KIQ63880.1 (Cell division protein); KIQ62197.1 (Hypothetical protein); murA (UDP-N-acetylglucosamine 1-carboxyvinyltransferase); murB (UDP-N-acetylenolpyruvoylglucosamine reductase); KIQ64090.1 (Hypothetical protein); KIQ63037.1 (Penicillin-binding protein); KIQ63371.1 (Cell division protein FtsW); KIQ64169.1 (Penicillin-binding protein); KIQ63374.1 (Hypothetical protein); KIQ63657.1 (Transferase); ddl (D-alanine--D-alanine ligase) -> Regulation of cell shape, and Penicillin binding
KIQ67282.1 (Ligase); KIQ67283.1 (Glutamine amidotransferase); KIQ67141.1 (Glutamate racemase); murC (UDP-N-acetylmuramate--alanine ligase); murG (UDP-diphospho-muramoylpentapeptide beta-N-acetylglucosaminyltransferas); murG-2 (UDP-diphospho-muramoylpentapeptide beta-N-acetylglucosaminyltransferas); KIQ61780.1 (Cell division protein FtsW); murD (UDP-N-acetylmuramoyl-L-alanyl-D-glutamate synthetase); mraY (phospho-N-acetylmuramoyl-pentapeptide- transferase); murF (UDP-N-acetylmuramoyl-tripeptide--D-alanyl-D- alanine ligase); murE (UDP-N-acetylmuramoylalanyl-D-glutamate--2, 6-diaminopimelate ligase); KIQ63880.1 (Cell division protein); murA (UDP-N-acetylglucosamine 1-carboxyvinyltransferase); murB (UDP-N-acetylenolpyruvoylglucosamine reductase); KIQ63657.1 (Transferase); ddl (D-alanine--D-alanine ligase) -> Cell shape, and Capsule organization
murC (UDP-N-acetylmuramate--alanine ligase); murG-2 (UDP-diphospho-muramoylpentapeptide beta-N-acetylglucosaminyltransferas); KIQ61780.1 (Cell division protein FtsW); murD (UDP-N-acetylmuramoyl-L-alanyl-D-glutamate synthetase); mraY (phospho-N-acetylmuramoyl-pentapeptide- transferase); murF (UDP-N-acetylmuramoyl-tripeptide--D-alanyl-D- alanine ligase); murE (UDP-N-acetylmuramoylalanyl-D-glutamate--2, 6-diaminopimelate ligase); KIQ63880.1 (Cell division protein); murA (UDP-N-acetylglucosamine 1-carboxyvinyltransferase); murB (UDP-N-acetylenolpyruvoylglucosamine reductase); ddl (D-alanine--D-alanine ligase) -> Cell shape
murG-2 (UDP-diphospho-muramoylpentapeptide beta-N-acetylglucosaminyltransferas); murD (UDP-N-acetylmuramoyl-L-alanyl-D-glutamate synthetase); mraY (phospho-N-acetylmuramoyl-pentapeptide- transferase); murF (UDP-N-acetylmuramoyl-tripeptide--D-alanyl-D- alanine ligase); murE (UDP-N-acetylmuramoylalanyl-D-glutamate--2, 6-diaminopimelate ligase) -> Mur ligase, C-terminal, and Glycosyl transferase family 4
KIQ67321.1 (Penicillin-binding protein); KIQ66805.1 (Cell division protein FtsW); KIQ61774.1 (Cell division protein DivIVA); KIQ64090.1 (Hypothetical protein); KIQ63037.1 (Penicillin-binding protein) -> Peptidoglycan glycosyltransferase activity, and Penicillin binding
KIQ63878.1 (Membrane protein); sepF (Cell division protein SepF); KIQ63879.1 (Alanine racemase); KIQ61776.1 (Laccase); ftsZ (Cell division protein FtsZ) -> Septation, and Regulation of pH
KIQ62104.1 (Radical SAM protein); vapC (Hypothetical protein); KIQ62106.1 (Hypothetical protein); KIQ62107.1 (Fe-S oxidoreductase); KIQ62108.1 (Rod shape-determining protein RodA); KIQ62109.1 (Penicillin-binding protein); KIQ62110.1 (Rod shape-determining protein MreD); KIQ62111.1 (Rod shape-determining protein MreC); KIQ63941.1 (Rod shape-determining protein MreB); KIQ62112.1 (Hypothetical protein) -> Mixed, incl. Regulation of cell shape, and Penicillin-binding Protein dimerisation domain
KIQ62108.1 (Rod shape-determining protein RodA); KIQ62109.1 (Penicillin-binding protein); KIQ62110.1 (Rod shape-determining protein MreD); KIQ62111.1 (Rod shape-determining protein MreC); KIQ63941.1 (Rod shape-determining protein MreB) -> Mixed, incl. Penicillin-binding Protein dimerisation domain, and Cell cycle, FtsW / RodA / SpoVE, conserved site
KIQ62122.1 (Peptidase); KIQ62279.1 (Hypothetical protein); KIQ62280.1 (Cell division protein FtsX); ftsE (ABC transporter); KIQ62282.1 (Membrane protein); KIQ64124.1 (Hypothetical protein) -> Mixed, incl. Peptidase M23, and PDZ domain 6
KIQ64318.1 (Cell division protein FtsK); rimO (Ribosomal protein S12 methylthiotransferase); KIQ64321.1 (Glycerol-3-phosphate 3-phosphatidyltransferase); KIQ64322.1 (Competence protein); KIQ64323.1 (XRE family transcriptional regulator) -> Mixed, incl. Methylthiotransferase, and CDP-diacylglycerol--glycerol-3-phosphate 3-phosphatidyltransferase
KIQ65970.1 (Hypothetical protein); KIQ63937.1 (Hypothetical protein); KIQ63019.1 (Plasmid partitioning protein ParB); KIQ64093.1 (Chromosome partitioning protein); rsmG (16S rRNA methyltransferase); KIQ63021.1 (Single-stranded DNA-binding protein); KIQ64094.1 (Protein translocase component YidC); KIQ63022.1 (Hypothetical protein); KIQ63481.1 (Hypothetical protein); KIQ63792.1 (Hypothetical protein); KIQ63794.1 (Hypothetical protein); KIQ64247.1 (Hypothetical protein); KIQ64248.1 (Signal peptidase); KIQ63796.1 (Hypothetical protein); KIQ63797.1 (Protein often found in actinomycetes clustered with signal peptidase a); KIQ63798.1 (Hypothetical protein); KIQ64249.1 (DNA polymerase III subunit beta) -> Mixed, incl. Signal peptide processing, and Protein carrier chaperone
KIQ65970.1 (Hypothetical protein); KIQ64247.1 (Hypothetical protein); KIQ64248.1 (Signal peptidase); KIQ63796.1 (Hypothetical protein); KIQ63797.1 (Protein often found in actinomycetes clustered with signal peptidase a); KIQ63798.1 (Hypothetical protein) -> Signal peptidase, peptidase S26 , and tRNA endonuclease-like domain superfamily
KIQ63019.1 (Plasmid partitioning protein ParB); KIQ64093.1 (Chromosome partitioning protein); rsmG (16S rRNA methyltransferase); KIQ64094.1 (Protein translocase component YidC); KIQ63022.1 (Hypothetical protein) -> Protein carrier chaperone, and Cell pole
KIQ66178.1 (Beta-lactamase); KIQ66248.1 (Hypothetical protein); KIQ66315.1 (Beta-lactamase); KIQ66457.1 (Hypothetical protein); KIQ66458.1 (Hypothetical protein); KIQ66459.1 (Hypothetical protein); KIQ67254.1 (Hypothetical protein); KIQ67064.1 (Hypothetical protein); KIQ64491.1 (beta-N-acetylhexosaminidase); KIQ65910.1 (Hypothetical protein); KIQ64922.1 (Beta-lactamase); KIQ65968.1 (Beta-lactamase); KIQ64936.1 (Hypothetical protein); KIQ65191.1 (Peptidase); KIQ65698.1 (Hypothetical protein); KIQ66122.1 (Hypothetical protein); KIQ61526.1 (Esterase); KIQ61527.1 (Hypothetical protein); KIQ63863.1 (Membrane protein); KIQ63887.1 (Hypothetical protein); KIQ61822.1 (Hypothetical protein); KIQ61823.1 (Hypothetical protein); KIQ61824.1 (Hypothetical protein); KIQ61934.1 (Peptidase S12 family protein); KIQ62152.1 (Peptidase U61); KIQ62285.1 (Hypothetical protein); KIQ64061.1 (Peptidase); KIQ63210.1 (Peptidase P60); KIQ63229.1 (Hypothetical protein); KIQ63603.1 (Sugar hydrolase) -> Mixed, incl. Beta-lactamase, and NlpC/P60 family
